Exchange and demand reactions in Bifidobacteriaceae bacterium N170
Subsystem of 2021364.4 (emmamglass/Gardnerella_Pangenome), a genome-scale metabolic model of Bifidobacteriaceae bacterium N170. It holds 46 reactions.

Boundary reactions, extracellular, both ways: L-Histidine; TPP; Mg; Co3+; Na+; Ca2+; ps_BS; Fe2+; fe3; 4MOP; Manganese(IV) oxide; K+; Tetrathionate; 3MOP; Dethiobiotin; FADH2; Squalene 2,3-oxide; H+; O2; methymenaquinol 7; L-Alanine; L-Arginine; L-Asparagine; L-Aspartate; L-Cysteine; L-Glutamine; L-Glutamate; Glycine; L-Isoleucine; L-Leucine; L-Lysine; L-Methionine; L-Phenylalanine; L-Proline; L-Serine; L-Threonine; L-Tryptophan; L-Tyrosine; L-Valine; D-Glucose; Co2+; Mn2+; Cl-; Histidine; N2.
Boundary reactions, cytosol, leaves the system: Biomass.